FMN biosynthesis in Pontiella desulfatans

Class: Cofactor biosynthesis. Proteins placed by automatic annotation (unreviewed entries).

Sub-pathway: FMN from riboflavin (ATP route)
Step 1 of 1: riboflavin kinase (EC 2.7.1.26); FAD synthase (EC 2.7.7.2). Genes: ribF (PDESU_00863, A0A6C2TXJ6)
  riboflavin + ATP = FMN + ADP + H(+) [RHEA:14357]
  FMN + ATP + H(+) = FAD + diphosphate [RHEA:17237]
